ecMitoYeast_batch_w_carriers (mitoYeast-GEM): Biosynthesis of amino acids (part 2 of 2)
Organism: Saccharomyces cerevisiae S288C
263 reactions and 122 genes.

reaction | equation | compartment | EC | gene rule | PMID
2-aminoadipate transaminase (reversible) (No3) | 3.6216e-05 holo_prot_P47039 + pmet_r_0018_REV -> 2-oxoadipic acid + L-glutamate | cytoplasm | - | BNA3 | -
histidinol-phosphatase (No1) | H2O + L-histidinol phosphate + 1.298e-07 holo_prot_P38635 -> L-histidinol + phosphate | cytoplasm | - | HIS2 | -
histidinol dehydrogenase (No1) | H2O + L-histidinol + 2 NAD + 7.9365e-06 holo_prot_P00815 -> 3 H+ + L-histidine + 2 NADH | cytoplasm | - | HIS4 | -
phosphoserine phosphatase (L-serine) (No1) | 3-phospho-serine + H2O + 3.4549e-07 holo_prot_P42941 -> L-serine + phosphate | cytoplasm | - | SER2 | -
phosphoglycerate dehydrogenase (No2) | 8.9318e-07 holo_prot_P40510 + pmet_r_0891 -> 3-phospho-hydroxypyruvate + H+ + NADH | cytoplasm | - | SER33 | -
phosphoglycerate mutase (arm) | 3-phosphonato-D-glycerate(3-) -> pmet_r_0893 | cytoplasm | - | YOR283W or GPM1 | -
phosphoglycerate mutase (No1) | 3.3347e-07 holo_prot_Q12040 + pmet_r_0893 -> 2-phospho-D-glyceric acid | cytoplasm | - | YOR283W | -
enolase (arm) | 2-phospho-D-glyceric acid -> pmet_r_0366 | cytoplasm | - | ERR2 or ENO1 or ENO2 or ERR3 or ERR1 | -
enolase (No1) | 1.2077e-06 holo_prot_P0CX11 + pmet_r_0366 -> H2O + phosphoenolpyruvate | cytoplasm | - | ERR2 | -
3-deoxy-D-arabino-heptulosonate 7-phosphate synthetase (arm) | D-erythrose 4-phosphate + H2O + phosphoenolpyruvate -> pmet_r_0042 | cytoplasm | - | ARO4 or ARO3 | -
3-deoxy-D-arabino-heptulosonate 7-phosphate synthetase (No1) | 2.2769e-06 holo_prot_P32449 + pmet_r_0042 -> 7-phospho-2-dehydro-3-deoxy-D-arabino-heptonic acid + phosphate | cytoplasm | - | ARO4 | -
3-dehydroquinate synthase (No1) | 7-phospho-2-dehydro-3-deoxy-D-arabino-heptonic acid + 8.9606e-07 holo_prot_P08566 -> 3-dehydroquinate + phosphate | cytoplasm | - | ARO1 | -
3-dehydroquinate dehydratase (No1) | 3-dehydroquinate + 8.9606e-07 holo_prot_P08566 -> 3-dehydroshikimate + H2O | cytoplasm | - | ARO1 | -
shikimate dehydrogenase (No1) | 3-dehydroshikimate + H+ + NADPH + 2.898e-06 holo_prot_P08566 -> NADP(+) + shikimate | cytoplasm | - | ARO1 | -
shikimate kinase (No1) | ATP + shikimate + 4.6296e-06 holo_prot_P08566 -> 3-phosphoshikimic acid + ADP + H+ | cytoplasm | - | ARO1 | -
3-phosphoshikimate 1-carboxyvinyltransferase (No1) | 3-phosphoshikimic acid + phosphoenolpyruvate + 8.2672e-06 holo_prot_P08566 -> 5-O-(1-carboxyvinyl)-3-phosphoshikimic acid + phosphate | cytoplasm | - | ARO1 | -
chorismate synthase (No1) | 5-O-(1-carboxyvinyl)-3-phosphoshikimic acid + 0.00031928 holo_prot_P28777 -> chorismate + phosphate | cytoplasm | - | ARO2 | -
chorismate mutase (No1) | chorismate + 7.6947e-07 holo_prot_P32178 -> prephenate | cytoplasm | - | ARO7 | -
prephenate dehydratase (No1) | H+ + prephenate + 1.4378e-07 holo_prot_P32452 -> carbon dioxide + H2O + keto-phenylpyruvate | cytoplasm | - | PHA2 | -
3-deoxy-D-arabino-heptulosonate 7-phosphate synthetase (No2) | 2.2769e-06 holo_prot_P14843 + pmet_r_0042 -> 7-phospho-2-dehydro-3-deoxy-D-arabino-heptonic acid + phosphate | cytoplasm | - | ARO3 | -
pyruvate kinase (arm) | ADP + H+ + phosphoenolpyruvate -> pmet_r_0962 | cytoplasm | - | CDC19 or PYK2 | -
pyruvate kinase (No1) | 1.1973e-06 holo_prot_P00549 + pmet_r_0962 -> ATP + pyruvate | cytoplasm | - | CDC19 | -
pyruvate kinase (No2) | 1.1973e-06 holo_prot_P52489 + pmet_r_0962 -> ATP + pyruvate | cytoplasm | - | PYK2 | -
enolase (reversible) (arm) | H2O + phosphoenolpyruvate -> pmet_r_0366_REV | cytoplasm | - | ERR2 or ENO1 or ENO2 or ERR3 or ERR1 | -
enolase (reversible) (No1) | 8.1531e-06 holo_prot_P0CX11 + pmet_r_0366_REV -> 2-phospho-D-glyceric acid | cytoplasm | - | ERR2 | -
phosphoglycerate mutase (reversible) (arm) | 2-phospho-D-glyceric acid -> pmet_r_0893_REV | cytoplasm | - | YOR283W or GPM1 | -
phosphoglycerate mutase (reversible) (No1) | 3.3347e-07 holo_prot_Q12040 + pmet_r_0893_REV -> 3-phosphonato-D-glycerate(3-) | cytoplasm | - | YOR283W | -
phosphoglycerate kinase (reversible) (No1) | 3-phosphonato-D-glycerate(3-) + ATP + 5.1757e-07 holo_prot_P00560 -> 1,3-bisphospho-D-glycerate + ADP | cytoplasm | - | PGK1 | -
glyceraldehyde-3-phosphate dehydrogenase (reversible) (arm) | 1,3-bisphospho-D-glycerate + H+ + NADH -> pmet_r_0486_REV | cytoplasm | - | TDH3 or TDH1 or TDH2 | -
glyceraldehyde-3-phosphate dehydrogenase (reversible) (No1) | 3.0525e-05 holo_prot_P00359 + pmet_r_0486_REV -> glyceraldehyde 3-phosphate + NAD + phosphate | cytoplasm | - | TDH3 | -
transaldolase (arm) | glyceraldehyde 3-phosphate + sedoheptulose 7-phosphate -> pmet_r_1048 | cytoplasm | - | NQM1 or TAL1 | -
transaldolase (No1) | 2.1368e-05 holo_prot_P53228 + pmet_r_1048 -> D-erythrose 4-phosphate + D-fructose 6-phosphate | cytoplasm | - | NQM1 | -
transketolase 2 (arm) | D-erythrose 4-phosphate + D-xylulose 5-phosphate -> pmet_r_1050 | cytoplasm | - | TKL2 or TKL1 | -
transketolase 2 (No1) | 4.0258e-06 holo_prot_P33315 + pmet_r_1050 -> D-fructose 6-phosphate + glyceraldehyde 3-phosphate | cytoplasm | - | TKL2 | -
phosphofructokinase (arm) | ATP + D-fructose 6-phosphate -> pmet_r_0886 | cytoplasm | - | PFK2 or (PFK1 and PFK2) | -
phosphofructokinase (No1) | 7.7809e-07 holo_prot_P16862 + pmet_r_0886 -> ADP + D-fructose 1,6-bisphosphate + H+ | cytoplasm | - | PFK2 | -
fructose-bisphosphate aldolase (No1) | D-fructose 1,6-bisphosphate + 8.547e-06 holo_prot_P14540 -> dihydroxyacetone phosphate + glyceraldehyde 3-phosphate | cytoplasm | - | FBA1 | -
triose-phosphate isomerase (No1) | dihydroxyacetone phosphate + 3.2067e-08 holo_prot_P00942 -> glyceraldehyde 3-phosphate | cytoplasm | - | TPI1 | -
fructose-bisphosphate aldolase (reversible) (No1) | dihydroxyacetone phosphate + glyceraldehyde 3-phosphate + 8.547e-06 holo_prot_P14540 -> D-fructose 1,6-bisphosphate | cytoplasm | - | FBA1 | -
transketolase 1 (reversible) (arm) | glyceraldehyde 3-phosphate + sedoheptulose 7-phosphate -> pmet_r_1049_REV | cytoplasm | - | TKL2 or TKL1 | -
transketolase 1 (reversible) (No1) | 4.0258e-06 holo_prot_P33315 + pmet_r_1049_REV -> D-xylulose 5-phosphate + ribose-5-phosphate | cytoplasm | - | TKL2 | -
transketolase 1 (arm) | D-xylulose 5-phosphate + ribose-5-phosphate -> pmet_r_1049 | cytoplasm | - | TKL2 or TKL1 | -
transketolase 1 (No1) | 4.0258e-06 holo_prot_P33315 + pmet_r_1049 -> glyceraldehyde 3-phosphate + sedoheptulose 7-phosphate | cytoplasm | - | TKL2 | -
transketolase 2 (reversible) (arm) | D-fructose 6-phosphate + glyceraldehyde 3-phosphate -> pmet_r_1050_REV | cytoplasm | - | TKL2 or TKL1 | -
transketolase 2 (reversible) (No1) | 4.0258e-06 holo_prot_P33315 + pmet_r_1050_REV -> D-erythrose 4-phosphate + D-xylulose 5-phosphate | cytoplasm | - | TKL2 | -
sedoheptulose 1,7-bisphosphate D-glyceraldehyde-3-phosphate-lyase (reversible) (No1) | D-erythrose 4-phosphate + dihydroxyacetone phosphate -> sedoheptulose 1,7-bisphosphate | cytoplasm | - | FBA1 | -
sedoheptulose 1,7-bisphosphate D-glyceraldehyde-3-phosphate-lyase (No1) | sedoheptulose 1,7-bisphosphate -> D-erythrose 4-phosphate + dihydroxyacetone phosphate | cytoplasm | - | FBA1 | -
transaldolase (reversible) (arm) | D-erythrose 4-phosphate + D-fructose 6-phosphate -> pmet_r_1048_REV | cytoplasm | - | NQM1 or TAL1 | - Closed in the default model.
transaldolase (reversible) (No1) | 1.213e-05 holo_prot_P53228 + pmet_r_1048_REV -> glyceraldehyde 3-phosphate + sedoheptulose 7-phosphate | cytoplasm | - | NQM1 | -
triose-phosphate isomerase (reversible) (No1) | glyceraldehyde 3-phosphate + 3.2067e-08 holo_prot_P00942 -> dihydroxyacetone phosphate | cytoplasm | - | TPI1 | -
D-fructose 1-phosphate D-glyceraldehyde-3-phosphate-lyase (reversible) (No1) | D-glyceraldehyde + dihydroxyacetone phosphate -> D-fructose 1-phosphate | cytoplasm | - | FBA1 | -
D-fructose 1-phosphate D-glyceraldehyde-3-phosphate-lyase (No1) | D-fructose 1-phosphate -> D-glyceraldehyde + dihydroxyacetone phosphate | cytoplasm | - | FBA1 | -
phosphofructokinase (s7p) (arm) | ATP + sedoheptulose 7-phosphate -> pmet_r_0887 | cytoplasm | - | PFK2 or (PFK1 and PFK2) | -
phosphofructokinase (s7p) (No1) | 7.7809e-07 holo_prot_P16862 + pmet_r_0887 -> ADP + H+ + sedoheptulose 1,7-bisphosphate | cytoplasm | - | PFK2 | -
sedoheptulose bisphosphatase (No1) | sedoheptulose 1,7-bisphosphate + 6.6138e-05 holo_prot_P36136 -> phosphate + sedoheptulose 7-phosphate | cytoplasm | - | SHB17 | -
phosphofructokinase (s7p) (No2) | 4.3268e-07 holo_prot_P16861 + 4.3268e-07 holo_prot_P16862 + pmet_r_0887 -> ADP + H+ + sedoheptulose 1,7-bisphosphate | cytoplasm | - | PFK1 and PFK2 | -
transaldolase (reversible) (No2) | 3.7037e-06 holo_prot_P15019 + pmet_r_1048_REV -> glyceraldehyde 3-phosphate + sedoheptulose 7-phosphate | cytoplasm | - | TAL1 | -
ribulose 5-phosphate 3-epimerase (reversible) (No1) | D-xylulose 5-phosphate + 2.4474e-06 holo_prot_P46969 -> D-ribulose 5-phosphate | cytoplasm | - | RPE1 | -
ribose-5-phosphate isomerase (No1) | D-ribulose 5-phosphate + 2.8935e-05 holo_prot_Q12189 -> ribose-5-phosphate | cytoplasm | - | RKI1 | -
phosphoribosylpyrophosphate synthetase (arm) | ATP + ribose-5-phosphate -> pmet_r_0916 | cytoplasm | - | (PRS1 and PRS2) or (PRS1 and PRS3) or (PRS1 and PRS4) or (PRS2 and PRS5) or (PRS4 and PRS5) | -
phosphoribosylpyrophosphate synthetase (No1) | 0.00042088 holo_prot_P32895 + 0.00042088 holo_prot_P38620 + pmet_r_0916 -> AMP + H+ + PRPP | cytoplasm | - | PRS1 and PRS2 | -
ATP phosphoribosyltransferase (No1) | ATP + PRPP + 0.00010288 holo_prot_P00498 -> 5-phosphoribosyl-ATP + diphosphate | cytoplasm | - | HIS1 | -
phosphoribosyl-ATP pyrophosphatase (No1) | 5-phosphoribosyl-ATP + H2O + 9.7142e-08 holo_prot_P00815 -> 1-(5-phosphoribosyl)-5'-AMP + diphosphate + H+ | cytoplasm | - | HIS4 | -
phosphoribosyl-AMP cyclohydrolase (No1) | 1-(5-phosphoribosyl)-5'-AMP + H2O + 9.7142e-08 holo_prot_P00815 -> 1-(5-phospho-D-ribosyl)-5-[(5-phospho-D-ribosylamino)methylideneamino]imidazole-4-carboxamide | cytoplasm | - | HIS4 | -
1-(5-phosphoribosyl)-5-[(5-phosphoribosylamino)methylideneamino)imidazole-4-carboxamide isomerase (No1) | 1-(5-phospho-D-ribosyl)-5-[(5-phospho-D-ribosylamino)methylideneamino]imidazole-4-carboxamide + 8.6806e-06 holo_prot_P40545 -> 5-[(5-phospho-1-deoxy-D-ribulos-1-ylamino)methylideneamino]-1-(5-phospho-D-ribosyl)imidazole-4-carboxamide | cytoplasm | - | HIS6 | -
Imidazole-glycerol-3-phosphate synthase (No1) | 5-[(5-phospho-1-deoxy-D-ribulos-1-ylamino)methylideneamino]-1-(5-phospho-D-ribosyl)imidazole-4-carboxamide + L-glutamine + 2.0129e-06 holo_prot_P33734 -> AICAR + D-erythro-1-(imidazol-4-yl)glycerol 3-phosphate + H+ + L-glutamate | cytoplasm | - | HIS7 | -
imidazoleglycerol-phosphate dehydratase (No1) | D-erythro-1-(imidazol-4-yl)glycerol 3-phosphate + 2.7778e-07 holo_prot_P06633 -> 3-(imidazol-4-yl)-2-oxopropyl dihydrogen phosphate + H2O | cytoplasm | - | HIS3 | -
phosphoribosylpyrophosphate synthetase (No2) | 0.00042088 holo_prot_P32895 + 0.00042088 holo_prot_P38689 + pmet_r_0916 -> AMP + H+ + PRPP | cytoplasm | - | PRS1 and PRS3 | -
phosphoribosylpyrophosphate synthetase (No3) | 0.00042088 holo_prot_P32895 + 0.00042088 holo_prot_P38063 + pmet_r_0916 -> AMP + H+ + PRPP | cytoplasm | - | PRS1 and PRS4 | -
phosphoribosylpyrophosphate synthetase (No4) | 0.00042088 holo_prot_P38620 + 0.00042088 holo_prot_Q12265 + pmet_r_0916 -> AMP + H+ + PRPP | cytoplasm | - | PRS2 and PRS5 | -
phosphoribosylpyrophosphate synthetase (No5) | 0.00042088 holo_prot_P38063 + 0.00042088 holo_prot_Q12265 + pmet_r_0916 -> AMP + H+ + PRPP | cytoplasm | - | PRS4 and PRS5 | -
ribose-5-phosphate isomerase (reversible) (No1) | ribose-5-phosphate + 2.8935e-05 holo_prot_Q12189 -> D-ribulose 5-phosphate | cytoplasm | - | RKI1 | -
ribulose 5-phosphate 3-epimerase (No1) | D-ribulose 5-phosphate + 2.4474e-06 holo_prot_P46969 -> D-xylulose 5-phosphate | cytoplasm | - | RPE1 | -
transketolase 2 (reversible) (No2) | 4.0258e-06 holo_prot_P23254 + pmet_r_1050_REV -> D-erythrose 4-phosphate + D-xylulose 5-phosphate | cytoplasm | - | TKL1 | -
transketolase 1 (No2) | 4.0258e-06 holo_prot_P23254 + pmet_r_1049 -> glyceraldehyde 3-phosphate + sedoheptulose 7-phosphate | cytoplasm | - | TKL1 | -
transketolase 1 (reversible) (No2) | 4.0258e-06 holo_prot_P23254 + pmet_r_1049_REV -> D-xylulose 5-phosphate + ribose-5-phosphate | cytoplasm | - | TKL1 | -
phosphofructokinase (No2) | 4.3268e-07 holo_prot_P16861 + 4.3268e-07 holo_prot_P16862 + pmet_r_0886 -> ADP + D-fructose 1,6-bisphosphate + H+ | cytoplasm | - | PFK1 and PFK2 | -
transketolase 2 (No2) | 4.0258e-06 holo_prot_P23254 + pmet_r_1050 -> D-fructose 6-phosphate + glyceraldehyde 3-phosphate | cytoplasm | - | TKL1 | -
transaldolase (No2) | 7.8027e-06 holo_prot_P15019 + pmet_r_1048 -> D-erythrose 4-phosphate + D-fructose 6-phosphate | cytoplasm | - | TAL1 | -
glyceraldehyde-3-phosphate dehydrogenase (reversible) (No2) | 9.57854e-06 holo_prot_P00360 + pmet_r_0486_REV -> glyceraldehyde 3-phosphate + NAD + phosphate | cytoplasm | - | TDH1 | -
glyceraldehyde-3-phosphate dehydrogenase (reversible) (No3) | 1.66334e-05 holo_prot_P00358 + pmet_r_0486_REV -> glyceraldehyde 3-phosphate + NAD + phosphate | cytoplasm | - | TDH2 | -
phosphoglycerate mutase (reversible) (No2) | 4.8225e-07 holo_prot_P00950 + pmet_r_0893_REV -> 3-phosphonato-D-glycerate(3-) | cytoplasm | - | GPM1 | -
enolase (reversible) (No2) | 1.20773e-06 holo_prot_P00924 + pmet_r_0366_REV -> 2-phospho-D-glyceric acid | cytoplasm | - | ENO1 | -
enolase (reversible) (No3) | 3.9124e-06 holo_prot_P00925 + pmet_r_0366_REV -> 2-phospho-D-glyceric acid | cytoplasm | - | ENO2 | -
enolase (reversible) (No4) | 8.1531e-06 holo_prot_P42222 + pmet_r_0366_REV -> 2-phospho-D-glyceric acid | cytoplasm | - | ERR3 | -
enolase (reversible) (No5) | 8.1531e-06 holo_prot_P0CX10 + pmet_r_0366_REV -> 2-phospho-D-glyceric acid | cytoplasm | - | ERR1 | -
enolase (No2) | 1.20773e-06 holo_prot_P00924 + pmet_r_0366 -> H2O + phosphoenolpyruvate | cytoplasm | - | ENO1 | -
enolase (No3) | 3.9124e-06 holo_prot_P00925 + pmet_r_0366 -> H2O + phosphoenolpyruvate | cytoplasm | - | ENO2 | -
enolase (No4) | 1.2077e-06 holo_prot_P42222 + pmet_r_0366 -> H2O + phosphoenolpyruvate | cytoplasm | - | ERR3 | -
enolase (No5) | 1.2077e-06 holo_prot_P0CX10 + pmet_r_0366 -> H2O + phosphoenolpyruvate | cytoplasm | - | ERR1 | -
phosphoglycerate mutase (No2) | 4.8225e-07 holo_prot_P00950 + pmet_r_0893 -> 2-phospho-D-glyceric acid | cytoplasm | - | GPM1 | -
glyceraldehyde-3-phosphate dehydrogenase (No2) | 9.57854e-06 holo_prot_P00360 + pmet_r_0486 -> 1,3-bisphospho-D-glycerate + H+ + NADH | cytoplasm | - | TDH1 | -
glyceraldehyde-3-phosphate dehydrogenase (No3) | 1.66334e-05 holo_prot_P00358 + pmet_r_0486 -> 1,3-bisphospho-D-glycerate + H+ + NADH | cytoplasm | - | TDH2 | -
L-aminoadipate-semialdehyde dehydrogenase (NADPH) (No1) | ATP + H+ + L-2-aminoadipate + NADPH + 6.6613e-06 holo_prot_P07702 + 6.6613e-06 holo_prot_P50113 -> AMP + diphosphate + L-allysine + NADP(+) | cytoplasm | - | LYS2 and LYS5 | -
2-aminoadipate transaminase (No2) | 2.3148e-07 holo_prot_P53090 + pmet_r_0018 -> 2-oxoglutarate + L-2-aminoadipate | cytoplasm | - | ARO8 | -
2-aminoadipate transaminase (No3) | 1.8038e-07 holo_prot_P47039 + pmet_r_0018 -> 2-oxoglutarate + L-2-aminoadipate | cytoplasm | - | BNA3 | -
argininosuccinate synthase (No1) | ATP + L-aspartate + L-citrulline + 1.6101e-05 holo_prot_P22768 -> (N(omega)-L-arginino)succinic acid + AMP + diphosphate + H+ | cytoplasm | - | ARG1 | -
argininosuccinate lyase (No1) | (N(omega)-L-arginino)succinic acid + 9.4805e-08 holo_prot_P04076 -> fumarate + L-arginine | cytoplasm | - | ARG4 | -
argininosuccinate lyase (reversible) (No1) | fumarate + L-arginine + 9.4805e-08 holo_prot_P04076 -> (N(omega)-L-arginino)succinic acid | cytoplasm | - | ARG4 | -
argininosuccinate synthase (reversible) (No1) | (N(omega)-L-arginino)succinic acid + AMP + diphosphate + H+ + 1.6101e-05 holo_prot_P22768 -> ATP + L-aspartate + L-citrulline | cytoplasm | - | ARG1 | -
aspartate kinase (No1) | ATP + L-aspartate + 1.2237e-06 holo_prot_P10869 -> 4-phospho-L-aspartate + ADP | cytoplasm | - | HOM3 | -
aspartate-semialdehyde dehydrogenase (No1) | 4-phospho-L-aspartate + H+ + NADPH + 1.4635e-06 holo_prot_P13663 -> L-aspartate 4-semialdehyde + NADP(+) + phosphate | cytoplasm | - | HOM2 | -
homoserine dehydrogenase (NADH) (No1) | H+ + L-aspartate 4-semialdehyde + NADH + 1.2302e-05 holo_prot_P31116 -> L-homoserine + NAD | cytoplasm | - | HOM6 | -
homoserine kinase (No1) | ATP + L-homoserine + 6.8083e-06 holo_prot_P17423 -> ADP + H+ + O-phospho-L-homoserine | cytoplasm | - | THR1 | -
threonine synthase (No1) | H2O + O-phospho-L-homoserine + 6.8083e-08 holo_prot_P16120 -> L-threonine + phosphate | cytoplasm | - | THR4 | -
L-threonine deaminase (No1) | L-threonine + 2.6455e-05 holo_prot_P25379 -> 2-oxobutanoate + ammonium | cytoplasm | - | CHA1 | -
threonine aldolase (No1) | L-threonine + 6.4599e-06 holo_prot_P37303 -> acetaldehyde + L-glycine | cytoplasm | - | GLY1 | -
homoserine dehydrogenase (NADP) (No1) | H+ + L-aspartate 4-semialdehyde + NADPH + 1.2302e-05 holo_prot_P31116 -> L-homoserine + NADP(+) | cytoplasm | - | HOM6 | -
arginase (No1) | H2O + L-arginine + 0.0010288 holo_prot_P00812 -> ornithine + urea | cytoplasm | - | CAR1 | -
ornithine carbamoyltransferase (No1) | carbamoyl phosphate + ornithine + 3.3875e-06 holo_prot_P05150 -> H+ + L-citrulline + phosphate | cytoplasm | - | ARG3 | -
pyruvate carboxylase (No2) | 4.6296e-06 holo_prot_P11154 + pmet_r_0958 -> ADP + H+ + oxaloacetate + phosphate | cytoplasm | - | PYC1 | -
cystathionine b-lyase (No2) | 0.00030525 holo_prot_P53101 + pmet_r_0308 -> ammonium + L-homocysteine + pyruvate | cytoplasm | - | STR3 | -
cysteine synthase (No2) | 1.1973e-06 holo_prot_P53206 + pmet_r_0312 -> acetate + H+ + L-cysteine | cytoplasm | - | MCY1 | -
homocitrate synthase (No1) | 2-oxoglutarate [nucleus] + acetyl-CoA [nucleus] + H2O [nucleus] + 0.00045021 holo_prot_P48570 [mitochondrion] -> coenzyme A [nucleus] + H+ [nucleus] + homocitrate [nucleus] | several | - | LYS20 | -
isocitrate dehydrogenase (NADP+), peroxisomal (No1) | isocitrate [peroxisome] + NADP(+) [peroxisome] + 4.7646e-06 holo_prot_P53982 [cytoplasm] -> 2-oxoglutarate [peroxisome] + carbon dioxide [peroxisome] + NADPH [peroxisome] | several | - | IDP3 | -
aspartate transaminase (No1) | 2-oxoglutarate [peroxisome] + L-aspartate [peroxisome] + 8.6266e-07 holo_prot_P23542 [cytoplasm] -> L-glutamate [peroxisome] + oxaloacetate [peroxisome] | several | - | AAT2 | -
tyrosine transaminase (No1) | 3-(4-hydroxyphenyl)pyruvate [peroxisome] + L-glutamate [peroxisome] + 4.1459e-07 holo_prot_P23542 [cytoplasm] -> 2-oxoglutarate [peroxisome] + L-tyrosine [peroxisome] | several | - | AAT2 | -
L-erythro-4-hydroxyglutamate:2-oxoglutarate aminotransferase (No1) | 2-oxoglutarate [peroxisome] + erythro-4-hydroxy-L-glutamic acid [peroxisome] + 8.6266e-07 holo_prot_P23542 [cytoplasm] -> 4-hydroxy-2-oxoglutarate [peroxisome] + L-glutamate [peroxisome] | several | - | AAT2 | -
aspartate transaminase (reversible) (No1) | L-glutamate [peroxisome] + oxaloacetate [peroxisome] + 4.8393e-07 holo_prot_P23542 [cytoplasm] -> 2-oxoglutarate [peroxisome] + L-aspartate [peroxisome] | several | - | AAT2 | -
citrate synthase, peroxisomal (No1) | acetyl-CoA [peroxisome] + H2O [peroxisome] + oxaloacetate [peroxisome] + 2.4802e-05 holo_prot_P08679 [cytoplasm] -> citrate [peroxisome] + coenzyme A [peroxisome] + H+ [peroxisome] | several | - | CIT2 | -
L-allo-threonine aldolase (No1) | L-allothreonine + 6.4599e-06 holo_prot_P37303 -> acetaldehyde + L-glycine | cytoplasm | - | GLY1 | -
L-hydroxyproline reductase (NADP) (No1) | 1-pyrroline-3-hydroxy-5-carboxylic acid + 2 H+ + NADPH + 4.0026e-07 holo_prot_P32263 -> L-proline + NADP(+) | cytoplasm | - | PRO3 | -
L-threonine deaminase (arm) | L-threonine -> pmet_r_0693 | mitochondrion | - | ILV1 or CHA1 | -
L-threonine deaminase (No1) | 9.6787e-07 holo_prot_P00927 + pmet_r_0693 -> 2-oxobutanoate + ammonium | mitochondrion | - | ILV1 | -
L-threonine deaminase (No2) | 2.6455e-05 holo_prot_P25379 + pmet_r_0693 -> 2-oxobutanoate + ammonium | mitochondrion | - | CHA1 | -
O-acetylhomoserine (thiol)-lyase (No1) | methanethiol + O-acetyl-L-homoserine + 1.1574e-06 holo_prot_P06106 -> acetate + H+ + L-methionine | cytoplasm | - | MET17 | -
O-acetylhomoserine (thiol)-lyase (No1) | hydrogen sulfide + O-acetyl-L-homoserine + 2.3148e-05 holo_prot_P06106 -> acetate + H+ + L-homocysteine | cytoplasm | - | MET17 | -
pyrroline-5-carboxylate reductase (No1) | 1-pyrroline-5-carboxylate + 2 H+ + NADPH + 4.0026e-07 holo_prot_P32263 -> L-proline + NADP(+) | cytoplasm | - | PRO3 | -
raffinose invertase (No1) | raffinose [extracellular] + 8.6806e-06 holo_prot_P40545 [cytoplasm] -> D-fructose [extracellular] + melibiose [extracellular] | several | - | HIS6 | -
glycine hydroxymethyltransferase (No1) | L-serine + THF + 1.8519e-05 holo_prot_P37292 -> 5,10-methylenetetrahydrofolate + H2O + L-glycine | mitochondrion | - | SHM1 | -
glycine hydroxymethyltransferase (reversible) (No1) | 5,10-methylenetetrahydrofolate + H2O + L-glycine + 1.7581e-05 holo_prot_P37292 -> L-serine + THF | mitochondrion | - | SHM1 | -